Androgen biosynthesis

Organism: Schizosaccharomyces pombe
Source: Reactome R-SPO-193048; GO: androgen biosynthetic process (GO:0006702)

Inferred computationally, by protein orthology, from the curated human pathway; names of forms and residue numbers follow that pathway's proteins.

Evidence (PubMed): 12428201

Part of: Metabolism of steroid hormones

Steps:

(1) SRD5A3 dehydrogenates TEST to DHTEST
Reaction: TEST + H+ + NADPH => DHTEST + NADP+
Takes place in: cytosol
Enzyme or catalyst: SRD5A3 (SPAC7D4.09c) [endoplasmic reticulum membrane], 3-oxo-5-alpha-steroid 4-dehydrogenase activity (EC 1.3.99.5)
Where:
  TEST = testosterone
  DHTEST = 17beta-hydroxy-5alpha-androstan-3-one
Evidence (PubMed): 9536209, 17986282

Members (1): SPAC7D4.09c